Hydrogen sulfide biosynthesis in Deinococcus terrestris

Class: Sulfur metabolism. Proteins placed by automatic annotation (unreviewed entries).

Sub-pathway: sulfite from sulfate
Step 1 of 3: sulfate adenylyltransferase (EC 2.7.7.4). Genes: sat (F8S09_04065, A0A7X1TR05)
  sulfate + ATP + H(+) = adenosine 5'-phosphosulfate + diphosphate [RHEA:18133]
Step 2 of 3: adenylyl-sulfate kinase (EC 2.7.1.25). Genes: cysC (F8S09_04055, A0A7X1NU47)
  adenosine 5'-phosphosulfate + ATP = 3'-phosphoadenylyl sulfate + ADP + H(+) [RHEA:24152]
